AGORA2 Bifidobacterium longum subsp infantis BT1: Unassigned
Organism: Bifidobacterium longum subsp infantis BT1
3 reactions and 3 genes.

reaction | equation | compartment | EC | gene rule | PMID
r0339: ATP:(R)-Glycerate 3-Phosphotransferase Ec:2.7.1.31 | ATP + D-glycerate -> 3-Phospho-D-glycerate + ADP + proton | cytosol | 2.7.1.31 | Bifidobacterium_longum_subsp_infantis_BT1__.RAST.CDS.832 or Bifidobacterium_longum_subsp_infantis_BT1__.RAST.CDS.2029 | -
r0422: Isocitrate:NADP+ Oxidoreductase (Decarboxylating) Ec:1.1.1.42 | Isocitrate + Nicotinamide adenine dinucleotide phosphate <-> oxalatosuccinate(3-) + proton + Nicotinamide adenine dinucleotide phosphate - reduced | cytosol | 1.1.1.42 | Bifidobacterium_longum_subsp_infantis_BT1__.RAST.CDS.1810 | -
r0082: Oxalosuccinate:NADP+ Oxidoreductase (Decarboxylating) Ec:1.1.1.42 | oxalatosuccinate(3-) + proton -> 2-Oxoglutarate + Carbon dioxide | cytosol | 1.1.1.42 | Bifidobacterium_longum_subsp_infantis_BT1__.RAST.CDS.1810 | -